A KEGG organism pathway
Organism: Solanum lycopersicum (tomato) (Eukaryotes > Plants > Eudicots > Nightshade family)
Genes are placed on KEGG's reference pathway by orthology. The organism may not use every step.

## Genes
* 101244295: transcription initiation factor IIA large subunit [K03122]
* 101250286: transcription initiation factor IIA subunit 2 [K03123]
* 101266576: transcription initiation factor IIB-2 isoform X1 [K03124]
* 101246877: transcription initiation factor IIB-2 [K03124]
* 101252540: transcription initiation factor IIB-2 [K03124]
* 101254048: transcription initiation factor IIB [K03124]
* 101254627: TATA-box-binding protein isoform X1 [K03120]
* 101245072: transcription initiation factor TFIID subunit 1 isoform X2 [K03125; EC 2.3.1.48, 2.7.11.1]
* 101259036: transcription initiation factor TFIID subunit 2 isoform X1 [K03128]
* 101261021: transcription initiation factor TFIID subunit 7 [K03132]
* 104645911: uncharacterized protein LOC104645911 [K14649]
* 101264247: transcription initiation factor TFIID subunit 8 [K14649]
* 101254982: transcription initiation factor TFIID subunit 10 [K03134]
* 101268876: transcription initiation factor TFIID subunit 5 [K03130]
* 101262209: transcription initiation factor TFIID subunit 4b [K03129]
* 101258141: transcription initiation factor TFIID subunit 12b [K03126]
* 101257205: transcription initiation factor TFIID subunit 12 [K03126]
* 101245068: transcription initiation factor TFIID subunit 12b-like isoform X3 [K03126]
* 101253325: transcription initiation factor TFIID subunit 6 [K03131]
* 101264035: transcription initiation factor TFIID subunit 6-like [K03131]
* 101244946: transcription initiation factor TFIID subunit 9 [K03133]
* 101263908: transcription initiation factor TFIID subunit 11-like [K03135]
* 101252686: transcription initiation factor TFIID subunit 11 [K03135]
* 101248069: transcription initiation factor TFIID subunit 13 isoform X2 [K03127]
* 101247489: transcription initiation factor TFIID subunit 13 [K03127]
* 101260942: transcription initiation factor TFIID subunit 13-like [K03127]
* 101258739: general transcription factor IIE subunit 1-like isoform X1 [K03136]
* 101250226: uncharacterized protein LOC101250226 [K03137]
* 101254156: transcription initiation factor IIF subunit alpha isoform X2 [K03138]
* 101257024: general transcription factor IIF subunit 2 [K03139; EC 5.6.2.-]
* 101263130: transcription initiation factor IIF subunit beta [K03139; EC 5.6.2.-]
* 101251518: general transcription and DNA repair factor IIH subunit TFB1-1 isoform X2 [K03141]
* 101268093: general transcription factor IIH subunit 2 isoform X1 [K03142]
* 101258663: general transcription and DNA repair factor IIH subunit TFB4 [K03143]
* 101244148: general transcription and DNA repair factor IIH subunit TFB2 isoform X1 [K03144]
* 101251406: general transcription and DNA repair factor IIH helicase subunit XPB1 [K10843; EC 5.6.2.4]
* 101255497: general transcription and DNA repair factor IIH helicase subunit XPD [K10844; EC 5.6.2.3]
* 101253215: cyclin-dependent kinase D-3 [K02202; EC 2.7.11.22, 2.7.11.23]
* 101265536: CDK-activating kinase assembly factor-related [K10842]
* 101246966: cyclin-H1-1 [K06634]
* 101248768: cyclin-H1-1 isoform X1 [K06634]

This pathway is Basal transcription factors - Solanum lycopersicum (tomato).
KEGG pathway sly03022
Class: Genetic Information Processing > Transcription
